D-ribose degradation in Glarea lozoyensis ATCC 20868

Class: Carbohydrate metabolism. Proteins placed by automatic annotation (unreviewed entries).

Sub-pathway: D-ribose 5-phosphate from beta-D-ribopyranose
Step 2 of 2: ribokinase (EC 2.7.1.15). Genes: GLAREA_06862 (S3D9Q2)
  D-ribose + ATP = D-ribose 5-phosphate + ADP + H(+) [RHEA:13697]
